EMBL GEMs Pseudomonas zeshuii KACC 15471: Transport, Inner Membrane (part 1 of 2)
Organism: Pseudomonas zeshuii KACC 15471
197 reactions and 164 genes.
The model file names no subsystems; reactions are grouped by the subsystem or pathway that their identifiers have in BiGG, VMH, KEGG or MetaCyc, so a group may be only a fragment of its pathway.

1. 1,2 diacylglycerol transport via flipping (periplasm to cytoplasm, n-C16:1) (12DGR161tipp)
   1,2-Diacyl-sn-glycerol (dihexadec-9-enoyl, n-C16:1) [periplasm] → 1,2-Diacyl-sn-glycerol (dihexadec-9-enoyl, n-C16:1) [cytosol]

2. 1,2 diacylglycerol transport via flipping (periplasm to cytoplasm, n-C18:1) (12DGR181tipp)
   1,2-Diacyl-sn-glycerol (dioctadec-11-enoyl, n-C18:1) [periplasm] → 1,2-Diacyl-sn-glycerol (dioctadec-11-enoyl, n-C18:1) [cytosol]

3. (S)-Propane-1,2-diol facilitated transport (periplasm) (12PPDStpp)
   (S)-Propane-1,2-diol [periplasm] ⇌ (S)-Propane-1,2-diol [cytosol]
   Genes: WP_010795092.1

4. 2-Acyl-sn-glycero-3-phosphoethanolamine (n-C12:0) transporter via facilitated diffusion (periplasm) (2AGPE120tipp)
   2-Acyl-sn-glycero-3-phosphoethanolamine (n-C12:0) [periplasm] → 2-Acyl-sn-glycero-3-phosphoethanolamine (n-C12:0) [cytosol]

5. 2-Acyl-sn-glycero-3-phosphoethanolamine (n-C14:0) transporter via facilitated diffusion (periplasm) (2AGPE140tipp)
   2-Acyl-sn-glycero-3-phosphoethanolamine (n-C14:0) [periplasm] → 2-Acyl-sn-glycero-3-phosphoethanolamine (n-C14:0) [cytosol]

6. 2-Acyl-sn-glycero-3-phosphoethanolamine (n-C14:1) transporter via facilitated diffusion (periplasm) (2AGPE141tipp)
   2-Acyl-sn-glycero-3-phosphoethanolamine (n-C14:1) [periplasm] → 2-Acyl-sn-glycero-3-phosphoethanolamine (n-C14:1) [cytosol]

7. 2-Acyl-sn-glycero-3-phosphoethanolamine (n-C16:0) transporter via facilitated diffusion (periplasm) (2AGPE160tipp)
   2-Acyl-sn-glycero-3-phosphoethanolamine (n-C16:0) [periplasm] → 2-Acyl-sn-glycero-3-phosphoethanolamine (n-C16:0) [cytosol]

8. 2-Acyl-sn-glycero-3-phosphoethanolamine (n-C16:1) transporter via facilitated diffusion (periplasm) (2AGPE161tipp)
   2-Acyl-sn-glycero-3-phosphoethanolamine (n-C16:1) [periplasm] → 2-Acyl-sn-glycero-3-phosphoethanolamine (n-C16:1) [cytosol]

9. 2-Acyl-sn-glycero-3-phosphoethanolamine (n-C18:0) transporter via facilitated diffusion (periplasm) (2AGPE180tipp)
   2-Acyl-sn-glycero-3-phosphoethanolamine (n-C18:0) [periplasm] → 2-Acyl-sn-glycero-3-phosphoethanolamine (n-C18:0) [cytosol]

10. 2-Acyl-sn-glycero-3-phosphoethanolamine (n-C18:1) transporter via facilitated diffusion (periplasm) (2AGPE181tipp)
   2-Acyl-sn-glycero-3-phosphoethanolamine (n-C18:1) [periplasm] → 2-Acyl-sn-glycero-3-phosphoethanolamine (n-C18:1) [cytosol]

11. 2-Acyl-sn-glycero-3-phosphoglycerol (n-C14:0) transporter via facilitated diffusion (periplasm) (2AGPG140tipp)
   2-Acyl-sn-glycero-3-phosphoglycerol (n-C14:0) [periplasm] → 2-Acyl-sn-glycero-3-phosphoglycerol (n-C14:0) [cytosol]

12. 2-Acyl-sn-glycero-3-phosphoglycerol (n-C14:1) transporter via facilitated diffusion (periplasm) (2AGPG141tipp)
   2-Acyl-sn-glycero-3-phosphoglycerol (n-C14:1) [periplasm] → 2-Acyl-sn-glycero-3-phosphoglycerol (n-C14:1) [cytosol]

13. 2DHGLCNkt tpp (2DHGLCNkt_tpp)
   H+ [periplasm] + 2-Dehydro-D-gluconate [periplasm] → H+ [cytosol] + 2-Dehydro-D-gluconate [cytosol]
   Genes: WP_010797419.1

14. 3,4DHBZ1t LPAREN pp RPAREN (3_4DHBZ1t_pp)
   H+ [periplasm] + 3,4-Dihydroxybenzoate [periplasm] ⇌ H+ [cytosol] + 3,4-Dihydroxybenzoate [cytosol]
   Genes: WP_010795469.1

15. DHCINM transport via diffusion   periplasm (34DHCINMtpp)
   3,4-Dihydroxy-trans-cinnamate [periplasm] ⇌ 3,4-Dihydroxy-trans-cinnamate [cytosol]

16. 3OXOADPt LPAREN pp RPAREN (3OXOADPt_pp)
   H+ [periplasm] + 3-Oxoadipate [periplasm] ⇌ H+ [cytosol] + 3-Oxoadipate [cytosol]
   Genes: WP_010795467.1

17. 4 hydroxyphenylacetate transport in via proton symport periplasm (4HOXPACt2pp)
   H+ [periplasm] + 4-Hydroxyphenylacetate [periplasm] → H+ [cytosol] + 4-Hydroxyphenylacetate [cytosol]
   Genes: WP_010796012.1 or WP_010797500.1 or WP_010798545.1 or WP_010799024.1

18. Cisaconitate transport periplasm (ACONCtupp)
   Cis-Aconitate [periplasm] → Cis-Aconitate [cytosol]

19. Acetate reversible transport via proton symport (periplasm) (ACt2rpp)
   Acetate [periplasm] + H+ [periplasm] ⇌ Acetate [cytosol] + H+ [cytosol]
   Genes: WP_010794754.1

20. Na+/Acetate symport (periplasm) (ACt4pp)
   Acetate [periplasm] + Sodium [periplasm] ⇌ Acetate [cytosol] + Sodium [cytosol]
   Genes: WP_010795080.1

21. Adenine transport via proton symport (reversible) (periplasm) (ADEt2rpp)
   Adenine [periplasm] + H+ [periplasm] ⇌ Adenine [cytosol] + H+ [cytosol]
   Genes: WP_010795218.1 or WP_010795568.1

22. 2-oxoglutarate reversible transport via symport (periplasm) (AKGt2rpp)
   2-Oxoglutarate [periplasm] + H+ [periplasm] ⇌ 2-Oxoglutarate [cytosol] + H+ [cytosol]
   Genes: WP_010795820.1 or WP_010799118.1

23. D-alanyl-D-alanine (DalaDala) transport via ABC system (periplasm) (ALAALAabcpp)
   ATP [cytosol] + H2O [cytosol] + D-Alanyl-D-alanine [periplasm] → ADP [cytosol] + D-Alanyl-D-alanine [cytosol] + H+ [cytosol] + Phosphate [cytosol]
   Genes: (WP_010794692.1 and WP_010794866.1 and WP_010797248.1 and WP_010797250.1 and WP_073449530.1) or (WP_010794692.1 and WP_010797248.1 and WP_010797250.1 and WP_010797251.1 and WP_073449530.1)

24. Arsenite efflux via ATP hydrolysis (periplasm) (ASO3t8pp), EC 3.6.3.16
   Arsenite [cytosol] + ATP [cytosol] + H2O [cytosol] → ADP [cytosol] + H+ [cytosol] + Phosphate [cytosol] + Arsenite [periplasm]
   Genes: WP_010798303.1

25. Arsenate reversible transport via symport (periplasm) (ASO4rt2rpp)
   H+ [periplasm] + Arsenate [periplasm] ⇌ Arsenate [cytosol] + H+ [cytosol]

26. L-aspartate transport via ABC system (periplasm) (ASPabcpp), EC 3.6.3.21
   ATP [cytosol] + H2O [cytosol] + L-Aspartate [periplasm] → ADP [cytosol] + L-Aspartate [cytosol] + H+ [cytosol] + Phosphate [cytosol]
   Genes: WP_010795352.1 and WP_010795353.1 and WP_010795354.1 and WP_010795355.1

27. Aspartate transport via proton symport (2 H) (periplasm) (ASPt2_2pp)
   L-Aspartate [periplasm] + 2 H+ [periplasm] → L-Aspartate [cytosol] + 2 H+ [cytosol]
   Genes: WP_010794754.1 or WP_010798219.1

28. L-aspartate transport in via proton symport (periplasm) (ASPt2pp)
   L-Aspartate [periplasm] + H+ [periplasm] → L-Aspartate [cytosol] + H+ [cytosol]
   Genes: WP_010795746.1

29. Butanesulfonate transport via ABC system (periplasm) (BUTSO3abcpp)
   ATP [cytosol] + H2O [cytosol] + Butanesulfonate [periplasm] → ADP [cytosol] + Butanesulfonate [cytosol] + H+ [cytosol] + Phosphate [cytosol]
   Genes: (WP_010795840.1 and WP_010795841.1 and WP_073450405.1) or (WP_010795841.1 and WP_010797567.1 and WP_010797569.1) or (WP_010795841.1 and WP_010797567.1 and WP_073450405.1)

30. Butyrate transport via proton symport, reversible (periplasm) (BUTt2rpp)
   Butyrate (n-C4:0) [periplasm] + H+ [periplasm] ⇌ Butyrate (n-C4:0) [cytosol] + H+ [cytosol]
   Genes: WP_010798709.1

31. Benzyl alcohol transport in via proton symport (periplasm) (BZALCt2pp)
   H+ [periplasm] + Benzyl alcohol [periplasm] → H+ [cytosol] + Benzyl alcohol [cytosol]

32. Benzoate transport in via proton symport (periplasm) (BZt1pp)
   H+ [periplasm] + Benzoate [periplasm] → H+ [cytosol] + Benzoate [cytosol]
   Genes: WP_010794754.1 or WP_073449791.1

33. L-Cysteinylglycine (Cys-Gly) transport via ABC system (periplasm) (CGLYabcpp)
   ATP [cytosol] + H2O [cytosol] + Cys-Gly [periplasm] → ADP [cytosol] + Cys-Gly [cytosol] + H+ [cytosol] + Phosphate [cytosol]
   Genes: (WP_010794692.1 and WP_010794866.1 and WP_010797248.1 and WP_010797250.1 and WP_073449530.1) or (WP_010794692.1 and WP_010797248.1 and WP_010797250.1 and WP_010797251.1 and WP_073449530.1)

34. Choline transport via ABC system (periplasm) (CHLabcpp)
   ATP [cytosol] + H2O [cytosol] + Choline [periplasm] → ADP [cytosol] + Choline [cytosol] + H+ [cytosol] + Phosphate [cytosol]
   Genes: (WP_010798727.1 and WP_010798728.1 and WP_010798730.1) or (WP_010798728.1 and WP_010798729.1 and WP_010798730.1)

35. Choline transport via proton symport (periplasm) (CHLt2pp)
   Choline [periplasm] + H+ [periplasm] → Choline [cytosol] + H+ [cytosol]
   Genes: WP_010797139.1

36. CITt kt (CITt_kt)
   Citrate [periplasm] + H+ [periplasm] → Citrate [cytosol] + H+ [cytosol]
   Genes: WP_010796124.1 or WP_010796265.1

37. CO2 transporter via diffusion (periplasm) (CO2tpp)
   CO2 [periplasm] ⇌ CO2 [cytosol]
   Genes: none (spontaneous)

38. L-carnitine transport via ABC system (periplasm) (CRNabcpp)
   ATP [cytosol] + H2O [cytosol] + L-Carnitine [periplasm] → ADP [cytosol] + L-Carnitine [cytosol] + H+ [cytosol] + Phosphate [cytosol]
   Genes: (WP_010795156.1 and WP_010795157.1 and WP_010795160.1) or (WP_010798727.1 and WP_010798728.1 and WP_010798730.1) or (WP_010798728.1 and WP_010798729.1 and WP_010798730.1)

39. L-carnitine outward transport (H+ antiport) (CRNt2rpp)
   L-Carnitine [periplasm] + H+ [periplasm] ⇌ L-Carnitine [cytosol] + H+ [cytosol]
   Genes: WP_010796267.1 or WP_073449683.1

40. D-carnitine transport via ABC system (periplasm) (CRNDabcpp)
   ATP [cytosol] + H2O [cytosol] + D-Carnitine [periplasm] → ADP [cytosol] + D-Carnitine [cytosol] + H+ [cytosol] + Phosphate [cytosol]
   Genes: WP_010795156.1 and WP_010795157.1 and WP_010795160.1

41. D-carnitine outward transport (H+ antiport) (CRNDt2rpp)
   D-Carnitine [periplasm] + H+ [periplasm] ⇌ D-Carnitine [cytosol] + H+ [cytosol]
   Genes: WP_010796267.1 or WP_073449683.1

42. Cytosine transport in via proton symport (periplasm) (CSNt2pp)
   Cytosine [periplasm] + H+ [periplasm] → Cytosine [cytosol] + H+ [cytosol]
   Genes: WP_073449380.1

43. Crotonobetaine transport via ABC system (periplasm) (CTBTabcpp)
   ATP [cytosol] + H2O [cytosol] + Crotonobetaine [periplasm] → ADP [cytosol] + Crotonobetaine [cytosol] + H+ [cytosol] + Phosphate [cytosol]
   Genes: WP_010795156.1 and WP_010795157.1 and WP_010795160.1

44. Cronobetaine outward transport (H+ antiport) (CTBTt2rpp)
   Crotonobetaine [periplasm] + H+ [periplasm] ⇌ Crotonobetaine [cytosol] + H+ [cytosol]
   Genes: WP_010796267.1 or WP_073449683.1

45. D-alanine transport in via proton symport (periplasm) (DALAt2pp)
   D-Alanine [periplasm] + H+ [periplasm] → D-Alanine [cytosol] + H+ [cytosol]

46. D-lactate transport via proton symport (periplasm) (D_LACt2pp)
   H+ [periplasm] + D-Lactate [periplasm] ⇌ H+ [cytosol] + D-Lactate [cytosol]
   Genes: WP_010794755.1 or WP_073449603.1

47. Ethanesulfonate transport via ABC system (periplasm) (ETHSO3abcpp)
   ATP [cytosol] + H2O [cytosol] + Ethanesulfonate [periplasm] → ADP [cytosol] + Ethanesulfonate [cytosol] + H+ [cytosol] + Phosphate [cytosol]
   Genes: (WP_010795840.1 and WP_010795841.1 and WP_010795846.1) or (WP_010795840.1 and WP_010795841.1 and WP_073450405.1) or (WP_010795841.1 and WP_010797567.1 and WP_010797569.1) or (WP_010795841.1 and WP_010797567.1 and WP_073450405.1)

48. Ethanol reversible transport via diffusion (periplasm) (ETOHtrpp)
   Ethanol [periplasm] ⇌ Ethanol [cytosol]
   Genes: none (spontaneous)

49. Fatty-acid--CoA ligase (isobutanoate transport via vectoral Co-A coupling) (FACOAL40It2pp)
   ATP [cytosol] + CoA [cytosol] + H+ [periplasm] + Isobutyrate [periplasm] → AMP [cytosol] + H+ [cytosol] + Diphosphate [cytosol] + Isobutyryl-CoA [cytosol]
   Genes: WP_010798893.1

50. Fatty-acid--CoA ligase (butanoate transport via vectoral Co-A coupling) (FACOAL40t2pp)
   ATP [cytosol] + CoA [cytosol] + Butyrate (n-C4:0) [periplasm] + H+ [periplasm] → AMP [cytosol] + Butanoyl-CoA [cytosol] + H+ [cytosol] + Diphosphate [cytosol]
   Genes: WP_010798893.1

51. Iron (II) transport via ABC system (GTP) (periplasm) (FE2Gabcpp)
   GTP [cytosol] + H2O [cytosol] + Fe2+ [periplasm] → Fe2+ [cytosol] + GDP [cytosol] + H+ [cytosol] + Phosphate [cytosol]
   Genes: WP_010796922.1

52. Iron (III) transport via ABC system (GTP) (periplasm) (FE3Gabcpp)
   GTP [cytosol] + H2O [cytosol] + Fe3+ [periplasm] → Fe3+ [cytosol] + GDP [cytosol] + H+ [cytosol] + Phosphate [cytosol]
   Genes: WP_010796922.1

53. Enterochelin transport2 via ABC system periplasm (FEENTER2tpp)
   ATP [cytosol] + Enterochelin [cytosol] + H2O [cytosol] → ADP [cytosol] + H+ [cytosol] + Phosphate [cytosol] + Enterochelin [periplasm]
   Genes: WP_010797121.1

54. Enterochelin transport (secretion) (FEENTERtpp)
   Enterochelin [cytosol] + H+ [periplasm] → H+ [cytosol] + Enterochelin [periplasm]
   Genes: WP_073449550.1

55. Ferulate transport via diffusion   periplasm (FERtpp)
   Ferulate [periplasm] ⇌ Ferulate [cytosol]

56. Formamide transport (FOAMtrpp)
   Formamide [cytosol] ⇌ Formamide [periplasm]

57. Fumarate transport via proton symport (2 H) (periplasm) (FUMt2_2pp)
   Fumarate [periplasm] + 2 H+ [periplasm] → Fumarate [cytosol] + 2 H+ [cytosol]
   Genes: WP_010794754.1 or WP_010798219.1

58. D-galactose transport via ABC system (periplasm) (GALabcpp), EC 3.6.3.17
   ATP [cytosol] + H2O [cytosol] + D-Galactose [periplasm] → ADP [cytosol] + D-Galactose [cytosol] + H+ [cytosol] + Phosphate [cytosol]
   Genes: WP_010795631.1 and WP_010796609.1 and WP_073449886.1

59. L-galactonate transport via proton symport (periplasm) (GALCTNLt2pp)
   L-Galactonate [periplasm] + H+ [periplasm] → L-Galactonate [cytosol] + H+ [cytosol]
   Genes: WP_010796012.1

60. D-galactonate transport via proton symport (periplasm) (GALCTNt2pp)
   D-Galactonate [periplasm] + H+ [periplasm] → D-Galactonate [cytosol] + H+ [cytosol]
   Genes: WP_010796248.1

61. D-galactarte transport via proton symport, reversible (periplasm) (GALCTt2rpp)
   D-Galactarate [periplasm] + H+ [periplasm] ⇌ D-Galactarate [cytosol] + H+ [cytosol]
   Genes: WP_010798738.1

62. D-galactose transport in via proton symport (periplasm) (GALt2pp)
   D-Galactose [periplasm] + H+ [periplasm] → D-Galactose [cytosol] + H+ [cytosol]
   Genes: WP_010796249.1

63. D-galacturonate transport via proton symport, reversible (periplasm) (GALURt2rpp)
   D-Galacturonate [periplasm] + H+ [periplasm] ⇌ D-Galacturonate [cytosol] + H+ [cytosol]
   Genes: WP_037030074.1 or WP_073449989.1

64. D-glucose transport via ABC system (periplasm) (GLCabcpp), EC 3.6.3.17
   ATP [cytosol] + H2O [cytosol] + D-Glucose [periplasm] → ADP [cytosol] + D-Glucose [cytosol] + H+ [cytosol] + Phosphate [cytosol]
   Genes: (WP_010795631.1 and WP_010796609.1 and WP_073449886.1) or (WP_010798444.1 and WP_010798445.1 and WP_010798447.1 and WP_037030961.1)

65. D-gluconate transport via proton symport, reversible (periplasm) (GLCNt2rpp)
   D-Gluconate [periplasm] + H+ [periplasm] ⇌ D-Gluconate [cytosol] + H+ [cytosol]
   Genes: WP_010798329.1 or WP_010799089.1

66. D-glucarate transport via proton symport, reversible (periplasm) (GLCRt2rpp)
   D-Glucarate [periplasm] + H+ [periplasm] ⇌ D-Glucarate [cytosol] + H+ [cytosol]
   Genes: WP_010798738.1

67. D-glucose transport in via proton symport (periplasm) (GLCt2pp)
   D-Glucose [periplasm] + H+ [periplasm] → D-Glucose [cytosol] + H+ [cytosol]
   Genes: WP_010796249.1

68. D-glucuronate transport via proton symport, reversible (periplasm) (GLCURt2rpp)
   D-Glucuronate [periplasm] + H+ [periplasm] ⇌ D-Glucuronate [cytosol] + H+ [cytosol]
   Genes: WP_037030074.1 or WP_073449989.1

69. L-glutamate transport via ABC system (periplasm) (GLUabcpp), EC 3.6.3.21
   ATP [cytosol] + H2O [cytosol] + L-Glutamate [periplasm] → ADP [cytosol] + L-Glutamate [cytosol] + H+ [cytosol] + Phosphate [cytosol]
   Genes: WP_010795352.1 and WP_010795353.1 and WP_010795354.1 and WP_010795355.1

70. 4-aminobutyrate/glutamate antiport (periplasm) (GLUABUTt7pp)
   4-Aminobutanoate [cytosol] + L-Glutamate [periplasm] ⇌ L-Glutamate [cytosol] + 4-Aminobutanoate [periplasm]

71. 4-aminobutyrate transport in via proton symport (periplasm) (ABUTt2pp)
   4-Aminobutanoate [periplasm] + H+ [periplasm] → 4-Aminobutanoate [cytosol] + H+ [cytosol]
   Genes: WP_010798818.1

72. L-glutamate transport via proton symport, reversible (periplasm) (GLUt2rpp)
   L-Glutamate [periplasm] + H+ [periplasm] ⇌ L-Glutamate [cytosol] + H+ [cytosol]
   Genes: WP_010795746.1

73. Glyceraldehyde facilitated diffusion (periplasm) (GLYALDtpp)
   D-Glyceraldehyde [periplasm] ⇌ D-Glyceraldehyde [cytosol]
   Genes: WP_010795092.1

74. Glycine betaine transport via ABC system (periplasm) (GLYBabcpp)
   ATP [cytosol] + H2O [cytosol] + Glycine betaine [periplasm] → ADP [cytosol] + Glycine betaine [cytosol] + H+ [cytosol] + Phosphate [cytosol]
   Genes: (WP_010796211.1 and WP_010796212.1 and WP_010796213.1) or (WP_010798727.1 and WP_010798728.1 and WP_010798730.1) or (WP_010798728.1 and WP_010798729.1 and WP_010798730.1)

75. Glycine betaine transport via proton symport (periplasm) (GLYBt2pp)
   Glycine betaine [periplasm] + H+ [periplasm] → Glycine betaine [cytosol] + H+ [cytosol]
   Genes: WP_073449683.1

76. Glycerol-3-phosphate : phosphate antiporter (periplasm) (GLYC3Pt6pp)
   Phosphate [cytosol] + Glycerol 3-phosphate [periplasm] → Glycerol 3-phosphate [cytosol] + Phosphate [periplasm]
   Genes: WP_073450036.1

77. D-glycerate transport via proton symport, reversible (periplasm) (GLYCAt2rpp)
   (R)-Glycerate [periplasm] + H+ [periplasm] ⇌ (R)-Glycerate [cytosol] + H+ [cytosol]
   Genes: WP_010798738.1

78. Glycolate transport via proton symport, reversible (periplasm) (GLYCLTt2rpp)
   Glycolate [periplasm] + H+ [periplasm] ⇌ Glycolate [cytosol] + H+ [cytosol]
   Genes: WP_010794755.1 or WP_073449603.1

79. Glycolate transport via sodium symport (periplasm) (GLYCLTt4pp)
   Glycolate [periplasm] + Sodium [periplasm] → Glycolate [cytosol] + Sodium [cytosol]
   Genes: WP_010795080.1

80. Glycerol transport via channel (periplasm) (GLYCtpp)
   Glycerol [cytosol] ⇌ Glycerol [periplasm]
   Genes: WP_010795092.1 (can also be spontaneous)

81. Guanine transport in via proton symport (periplasm) (GUAt2pp)
   Guanine [periplasm] + H+ [periplasm] → Guanine [cytosol] + H+ [cytosol]
   Genes: WP_010795568.1

82. H2O transport via diffusion (periplasm) (H2Otpp)
   H2O [periplasm] ⇌ H2O [cytosol]
   Genes: none (spontaneous)

83. H2s transport (periplasm) (H2St1pp)
   Hydrogen sulfide [cytosol] → Hydrogen sulfide [periplasm]
   Genes: none (spontaneous)

84. 3-hydroxycinnamic acid transport via proton symport, reversible (periplasm) (HCINNMt2rpp)
   3-hydroxycinnamic acid [periplasm] + H+ [periplasm] ⇌ 3-hydroxycinnamic acid [cytosol] + H+ [cytosol]
   Genes: WP_010795915.1

85. Hexanoate transport via proton symport, reversible (periplasm) (HEXt2rpp)
   H+ [periplasm] + Hexanoate (n-C6:0) [periplasm] ⇌ H+ [cytosol] + Hexanoate (n-C6:0) [cytosol]
   Genes: WP_010798709.1

86. L-histidine transport via ABC system (periplasm) (HISabcpp), EC 3.6.3.21
   ATP [cytosol] + H2O [cytosol] + L-Histidine [periplasm] → ADP [cytosol] + H+ [cytosol] + L-Histidine [cytosol] + Phosphate [cytosol]
   Genes: (WP_010795007.1 and WP_010795008.1 and WP_010795009.1 and WP_010795011.1) or (WP_010795352.1 and WP_010795353.1 and WP_010795354.1 and WP_010795355.1)

87. 3-(3-hydroxyphenyl)propionate transport via proton symport, reversible (periplasm) (HPPPNt2rpp)
   3-(3-hydroxy-phenyl)propionate [periplasm] + H+ [periplasm] ⇌ 3-(3-hydroxy-phenyl)propionate [cytosol] + H+ [cytosol]
   Genes: WP_010795915.1

88. ICITt kt (ICITt_kt)
   H+ [periplasm] + Isocitrate [periplasm] ⇌ H+ [cytosol] + Isocitrate [cytosol]
   Genes: WP_010796124.1 or WP_010796265.1

89. L-isoleucine transport via ABC system (periplasm) (ILEabcpp)
   ATP [cytosol] + H2O [cytosol] + L-Isoleucine [periplasm] → ADP [cytosol] + H+ [cytosol] + L-Isoleucine [cytosol] + Phosphate [cytosol]
   Genes: (WP_010795352.1 and WP_010795353.1 and WP_010795354.1 and WP_010795355.1) or (WP_010795891.1 and WP_010795892.1 and WP_010795893.1 and WP_010795894.1 and WP_010795895.1) or (WP_010797681.1 and WP_010797682.1 and WP_010797683.1 and WP_010797684.1 and WP_010797685.1)

90. L-isoleucine reversible transport via proton symport (periplasm) (ILEt2rpp)
   H+ [periplasm] + L-Isoleucine [periplasm] ⇌ H+ [cytosol] + L-Isoleucine [cytosol]
   Genes: WP_073450676.1

91. Inosine transport in via proton symport (periplasm) (INSt2pp)
   H+ [periplasm] + Inosine [periplasm] ⇌ H+ [cytosol] + Inosine [cytosol]

92. Isethionate transport via ABC system (periplasm) (ISETACabcpp)
   ATP [cytosol] + H2O [cytosol] + Isethionic acid [periplasm] → ADP [cytosol] + H+ [cytosol] + Isethionic acid [cytosol] + Phosphate [cytosol]
   Genes: (WP_010795840.1 and WP_010795841.1 and WP_010795846.1) or (WP_010795840.1 and WP_010795841.1 and WP_073450405.1) or (WP_010795841.1 and WP_010797567.1 and WP_010797569.1) or (WP_010795841.1 and WP_010797567.1 and WP_073450405.1)

93. L-alanyl-L-glutamate transport in via proton symport (periplasm) (LALALGLUtpp)
   L-alanine-L-glutamate [periplasm] + H+ [periplasm] → L-alanine-L-glutamate [cytosol] + H+ [cytosol]

94. Lactose transport via proton aniport (periplasm) (LCTSt3ipp)
   Lactose [cytosol] + H+ [periplasm] → H+ [cytosol] + Lactose [periplasm]
   Genes: WP_010794675.1

95. L-leucine transport via ABC system (periplasm) (LEUabcpp)
   ATP [cytosol] + H2O [cytosol] + L-Leucine [periplasm] → ADP [cytosol] + H+ [cytosol] + L-Leucine [cytosol] + Phosphate [cytosol]
   Genes: (WP_010795352.1 and WP_010795353.1 and WP_010795354.1 and WP_010795355.1) or (WP_010795891.1 and WP_010795892.1 and WP_010795893.1 and WP_010795894.1 and WP_010795895.1) or (WP_010797681.1 and WP_010797682.1 and WP_010797683.1 and WP_010797684.1 and WP_010797685.1)

96. L-leucine reversible transport via proton symport (periplasm) (LEUt2rpp)
   H+ [periplasm] + L-Leucine [periplasm] ⇌ H+ [cytosol] + L-Leucine [cytosol]
   Genes: WP_073450676.1

97. L-lactate reversible transport via proton symport (periplasm) (L_LACt2rpp)
   H+ [periplasm] + L-Lactate [periplasm] ⇌ H+ [cytosol] + L-Lactate [cytosol]
   Genes: WP_010794755.1 or WP_073449603.1

98. D-Malate transport via proton symport (2 H) (periplasm) (MALDt2_2pp)
   2 H+ [periplasm] + D-Malate [periplasm] → 2 H+ [cytosol] + D-Malate [cytosol]
   Genes: WP_010794754.1 or WP_010798219.1

99. Malate transport via proton symport (2 H) (periplasm) (MALt2_2pp)
   2 H+ [periplasm] + L-Malate [periplasm] → 2 H+ [cytosol] + L-Malate [cytosol]
   Genes: WP_010794754.1 or WP_010798219.1

100. Maltose transport via ABC system (periplasm) (MALTabcpp), EC 3.6.3.19
   ATP [cytosol] + H2O [cytosol] + Maltose [periplasm] → ADP [cytosol] + H+ [cytosol] + Maltose [cytosol] + Phosphate [cytosol]

101. Maltohexaose transport via ABC system (periplasm) (MALTHXabcpp)
   ATP [cytosol] + H2O [cytosol] + Maltohexaose [periplasm] → ADP [cytosol] + H+ [cytosol] + Maltohexaose [cytosol] + Phosphate [cytosol]

102. Methanol reversible transport via diffusion (periplasm) (MEOHtrpp)
   Methanol [periplasm] ⇌ Methanol [cytosol]
   Genes: none (spontaneous)

103. L-methionine transport via ABC system (periplasm) (METabcpp)
   ATP [cytosol] + H2O [cytosol] + L-Methionine [periplasm] → ADP [cytosol] + H+ [cytosol] + L-Methionine [cytosol] + Phosphate [cytosol]
   Genes: (WP_010796574.1 and WP_010798346.1) or (WP_010796574.1 and WP_010796577.1 and WP_010798346.1) or (WP_010795352.1 and WP_010795353.1 and WP_010795354.1 and WP_010795355.1)

104. Methanesulfonate transport via ABC system (periplasm) (MSO3abcpp)
   ATP [cytosol] + H2O [cytosol] + Methanesulfonate [periplasm] → ADP [cytosol] + H+ [cytosol] + Methanesulfonate [cytosol] + Phosphate [cytosol]
   Genes: (WP_010795840.1 and WP_010795841.1 and WP_010795846.1) or (WP_010795840.1 and WP_010795841.1 and WP_073450405.1) or (WP_010795841.1 and WP_010797567.1 and WP_010797569.1) or (WP_010795841.1 and WP_010797567.1 and WP_073450405.1)

105. Nitrate transport via ABC system (periplasm) (NO3abcpp), EC 3.6.3.26
   ATP [cytosol] + H2O [cytosol] + Nitrate [periplasm] → ADP [cytosol] + H+ [cytosol] + Nitrate [cytosol] + Phosphate [cytosol]
   Genes: WP_010794984.1 and WP_010797567.1

106. Nitrate transport in via proton symport (periplasm) (NO3t2pp)
   H+ [periplasm] + Nitrate [periplasm] → H+ [cytosol] + Nitrate [cytosol]
   Genes: WP_083603263.1

107. Oxaloacetate transport via proton symport 2 H  periplasm (OAAt2_2pp)
   2 H+ [periplasm] + Oxaloacetate [periplasm] → 2 H+ [cytosol] + Oxaloacetate [cytosol]
   Genes: WP_010794754.1 or WP_010797166.1 or WP_010798219.1